Biosynthesis of type II polyketide backbone - Streptomyces glaucescens
KEGG pathway sgu01056
Organism: Streptomyces glaucescens (Prokaryotes > Bacteria > Actinomycetota > Streptomyces)
Genes are placed on KEGG's reference pathway by orthology. The organism may not use every step.
Class: Metabolism > Metabolism of terpenoids and polyketides

## Reactions
Malonyl-CoA => 3,5,7,9,11,13,15-Heptaoxo-hexadecanoyl-[acp]. 8 Malonyl-CoA + Acyl-carrier protein <=> 3,5,7,9,11,13,15-Heptaoxo-hexadecanoyl-[acp] + 8 CO2 + 8 CoA (R09258, EC 2.3.1.-). Catalysed by minimal PKS ketosynthase (KS/KS alpha): SGLAU_28980, tcmK (SGLAU_26355); minimal PKS chain-length factor (CLF/KS beta): SGLAU_28975, tcmL (SGLAU_26360); minimal PKS acyl carrier protein: tcmM (SGLAU_26365).
3,5,7,9,11,13,15-Heptaoxo-hexadecanoyl-[acp] <=> 7,9,12-Octaketide intermediate 1 (R09259). Catalysed by minimal PKS ketosynthase (KS/KS alpha): SGLAU_28980, tcmK; minimal PKS chain-length factor (CLF/KS beta): SGLAU_28975, tcmL; minimal PKS acyl carrier protein: tcmM.
Malonamoyl-[acyl-carrier protein] + Malonyl-CoA => 18-Carbamoyl-3,5,7,9,11,13,15,17-octaoxooctadecanoyl-[acp]. Malonamoyl-[acyl-carrier protein] + 8 Malonyl-CoA <=> 18-Carbamoyl-3,5,7,9,11,13,15,17-octaoxooctadecanoyl-[acp] + 8 CO2 + 8 CoA (R11516, EC 2.3.1.260). Catalysed by minimal PKS ketosynthase (KS/KS alpha): SGLAU_28980, tcmK; minimal PKS chain-length factor (CLF/KS beta): SGLAU_28975, tcmL; minimal PKS acyl carrier protein: tcmM.
Malonyl-CoA => 3,5,7,9,11,13,15,17,19-Nonaoxo-eicosanoyl-[acp]. 10 Malonyl-CoA + Acyl-carrier protein <=> 3,5,7,9,11,13,15,17,19-Nonaoxo-eicosanoyl-[acp] + 10 CO2 + 10 CoA (R06643, EC 2.3.1.235, 2.3.1.-). Catalysed by minimal PKS ketosynthase (KS/KS alpha): SGLAU_28980, tcmK; minimal PKS chain-length factor (CLF/KS beta): SGLAU_28975, tcmL; minimal PKS acyl carrier protein: tcmM.
3,5,7,9,11,13,15,17,19-Nonaoxo-eicosanoyl-[acp] => 9,14-Decaketide intermediate 1. 3,5,7,9,11,13,15,17,19-Nonaoxo-eicosanoyl-[acp] <=> 9,14-Decaketide intermediate 1 + 2 H2O (R09269, EC 2.3.1.235). Catalysed by multifunctional cyclase / dehydratase / O-methyltransferase: tcmN (SGLAU_26370).
Acetyl-CoA + Malonyl-CoA => 3,5,7,9,11,13,15-Heptaoxo-hexadecanoyl-[acp]. Acetyl-CoA + 7 Malonyl-CoA + Acyl-carrier protein <=> 3,5,7,9,11,13,15-Heptaoxo-hexadecanoyl-[acp] + 7 CO2 + 7 CoA (R06635, EC 2.3.1.-). Catalysed by minimal PKS ketosynthase (KS/KS alpha): SGLAU_28980, tcmK; minimal PKS chain-length factor (CLF/KS beta): SGLAU_28975, tcmL; minimal PKS acyl carrier protein: tcmM.
Butanoyl-CoA + Malonyl-CoA => 3,5,7,9,11,13,15-Heptaoxo-octadecanoyl-[acp]. Butanoyl-CoA + 7 Malonyl-CoA + Acyl-carrier protein <=> 3,5,7,9,11,13,15-Heptaoxo-octadecanoyl-[acp] + 7 CO2 + 7 CoA (R06637, EC 2.3.1.-). Catalysed by minimal PKS ketosynthase (KS/KS alpha): SGLAU_28980, tcmK; minimal PKS chain-length factor (CLF/KS beta): SGLAU_28975, tcmL; minimal PKS acyl carrier protein: tcmM.
Malonyl-CoA + Propanoyl-CoA => 3,5,7,9,11,13,15,17,19-Nonaoxo-henicosanoyl-[acp]. Propanoyl-CoA + 9 Malonyl-CoA + Acyl-carrier protein <=> 3,5,7,9,11,13,15,17,19-Nonaoxo-henicosanoyl-[acp] + 9 CO2 + 9 CoA (R06644, EC 2.3.1.-). Catalysed by minimal PKS ketosynthase (KS/KS alpha): SGLAU_28980, tcmK; minimal PKS chain-length factor (CLF/KS beta): SGLAU_28975, tcmL; minimal PKS acyl carrier protein: tcmM.
Butanoyl-CoA + Malonyl-CoA => 3,5,7,9,11,13,15,17,19-Nonaoxo-docosanoyl-[acp]. Butanoyl-CoA + 9 Malonyl-CoA + Acyl-carrier protein <=> 3,5,7,9,11,13,15,17,19-Nonaoxo-docosanoyl-[acp] + 9 CO2 + 9 CoA (R06645, EC 2.3.1.-). Catalysed by minimal PKS ketosynthase (KS/KS alpha): SGLAU_28980, tcmK; minimal PKS chain-length factor (CLF/KS beta): SGLAU_28975, tcmL; minimal PKS acyl carrier protein: tcmM.
